Pathway: Lipoic acid metabolism - Nostoc carneum
KEGG pathway ncw00785
Organism: Nostoc carneum (Prokaryotes > Bacteria > Cyanobacteriota > Nostoc)
Projected from a reference pathway through KEGG orthologs, so not all of it need apply to this organism.
Only part of this genome's gene assignments is listed here.
Class: Metabolism > Metabolism of cofactors and vitamins

## Reactions
- Pyruvate + Thiamin diphosphate => 2-(alpha-Hydroxyethyl)thiamine diphosphate. Pyruvate + Thiamin diphosphate <=> 2-(alpha-Hydroxyethyl)thiamine diphosphate + CO2 (R00014, EC 1.2.4.1). Catalysed by pyruvate dehydrogenase E1 component subunit beta: NIES2107_01090.
- 2-(alpha-Hydroxyethyl)thiamine diphosphate + Enzyme N6-(lipoyl)lysine <=> [Dihydrolipoyllysine-residue acetyltransferase] S-acetyldihydrolipoyllysine + Thiamin diphosphate (R03270, EC 1.2.4.1). Catalysed by pyruvate dehydrogenase E1 component subunit beta: NIES2107_01090.
